One subsystem of Aliivibrio_finisterrensis_MAG_01__testmultiplegenomes_RAST_fbamodel_SEED_model (TheMEMOLab/SalmonMicrobialGenomeAtlas_SMGA), a genome-scale metabolic model of Aliivibrio finisterrensis: 6 reactions and 4 genes.
The model file names no subsystems; reactions are grouped by the subsystem or pathway that their identifiers have in BiGG, VMH, KEGG or MetaCyc, so a group may be only a fragment of its pathway.

- ATP + Ala-Ala + UDP-N-acetylmuramoyl-L-alanyl-gamma-D-glutamyl-L-lysine -> ADP + Phosphate + H+ + UDPMurAc(oyl-L-Ala-D-gamma-Glu-L-Lys-D-Ala-D-Ala) in the cytosol_0. UDP-N-acetylmuramoyl-L-alanyl-D-glutamyl-L-lysine:alanyl-D-alanine (EC 6.3.2.10), encoded by Aliivibrio_finisterrensis_MAG_01__testmultiplegenomes.RAST.CDS.1243.
- Undecaprenylphosphate + UDPMurAc(oyl-L-Ala-D-gamma-Glu-L-Lys-D-Ala-D-Ala) <-> UMP + MurAc(oyl-L-Ala-D-gamma-Glu-L-Lys-D-Ala-D-Ala)-diphospho- undecaprenol in the cytosol_0. UDPMurAcoyl L Ala D gamma Glu L Lys D Ala D Ala undecaprenyl phosphate phospho N acetylmuramoyl pentapeptide transferase (EC 2.7.8.13), encoded by Aliivibrio_finisterrensis_MAG_01__testmultiplegenomes.RAST.CDS.1242.
- Undecaprenylphosphate + UDP-N-acetylmuramoyl-L-alanyl-D-glutamyl-6-carboxy-L-lysyl-D-alanyl- D-alanine <-> UMP + Undecaprenyl-diphospho-N-acetylmuramoyl-L-alanyl-D-glutamyl-meso-2-6-diaminopimeloyl-D-alanyl-D-alanine in the cytosol_0. UDP N acetylmuramoyl L alanyl gamma D glutamyl meso 2 6 diaminopimeloyl D alanyl D alanine undecaprenyl phosphate phospho N acetylmuramoyl pentapeptide transferase (EC 2.7.8.13), encoded by Aliivibrio_finisterrensis_MAG_01__testmultiplegenomes.RAST.CDS.1242.
- UDP-N-acetylglucosamine + Undecaprenyl-diphospho-N-acetylmuramoyl-L-alanyl-D-glutamyl-meso-2-6-diaminopimeloyl-D-alanyl-D-alanine <-> UDP + Undecaprenyl-diphospho-N-acetylmuramoyl--N-acetylglucosamine-L-ala-D-glu-meso-2-6-diaminopimeloyl-D-ala-D-ala in the cytosol_0. UDP N acetyl D glucosamine undecaprenyl diphospho N acetylmuramoyl L alanyl gamma D glutamyl meso 2 6 diaminopimeloyl D alanyl D alanine 4 beta N acetylglucosaminlytransferase (EC 2.4.1.227), encoded by Aliivibrio_finisterrensis_MAG_01__testmultiplegenomes.RAST.CDS.1239.
- UDP-N-acetylglucosamine + MurAc(oyl-L-Ala-D-gamma-Glu-L-Lys-D-Ala-D-Ala)-diphospho- undecaprenol <-> UDP + Undecaprenyl-diphospho-N-acetylmuramoyl-(N-acetylglucosamine)-L-alanyl-gamma-D-glutamyl-L-lysyl-D-alanyl-D-alanine in the cytosol_0. UDP N acetyl D glucosamine N acetyl alpha D muramyloyl L Ala gamma D Glu L Lys D Ala D Ala diphosphoundecaprenol 4 beta N acetylglucosaminlytransferase (EC 2.4.1.227), encoded by Aliivibrio_finisterrensis_MAG_01__testmultiplegenomes.RAST.CDS.1239.
- H2O + Bactoprenyl diphosphate -> Phosphate + 2 H+ + Undecaprenylphosphate in the cytosol_0. Undecaprenyl-diphosphate phosphohydrolase (EC 3.6.1.27), encoded by Aliivibrio_finisterrensis_MAG_01__testmultiplegenomes.RAST.CDS.1071.

Genes: Aliivibrio_finisterrensis_MAG_01__testmultiplegenomes.RAST.CDS.1239, Aliivibrio_finisterrensis_MAG_01__testmultiplegenomes.RAST.CDS.1242, Aliivibrio_finisterrensis_MAG_01__testmultiplegenomes.RAST.CDS.1243, Aliivibrio_finisterrensis_MAG_01__testmultiplegenomes.RAST.CDS.1071

Subsystem: Peptidoglycan biosynthesis